Organism: Phaeomoniella chlamydospora. Proteins placed by automatic annotation (unreviewed entries).

Sub-pathway: isopentenyl diphosphate from (R)-mevalonate
Step 1 of 3: mevalonate kinase (EC 2.7.1.36). Genes: UCRPC4_g00234 (A0A0G2HL53)
  (R)-mevalonate + ATP = (R)-5-phosphomevalonate + ADP + H(+) [RHEA:17065]
Step 3 of 3: diphosphomevalonate decarboxylase (EC 4.1.1.33). Genes: UCRPC4_g02665 (A0A0G2EM73)
  (R)-5-diphosphomevalonate + ATP = isopentenyl diphosphate + ADP + CO2 + phosphate [RHEA:23732]

Not placed at a step:
Other members. Genes: UCRPC4_g06890 (A0A0G2DUT9)

Pathway: isopentenyl diphosphate biosynthesis via mevalonate pathway (isoprenoid biosynthesis) in Phaeomoniella chlamydospora.
